Migut.A00718 targets
Mimulus guttatus, PlantRegMap

Method: promoter scan with the factor's binding motif, no further support

Genes with the motif in their promoter (714):
Migut.G01065, Migut.F00728, Migut.J01423, Migut.D01019, Migut.B01373, Migut.F02053, Migut.F00640, Migut.L00722, Migut.G00203, Migut.M00546, Migut.D01192, Migut.N03078, Migut.H00255, Migut.K01172, Migut.D02032, Migut.I00316, Migut.L00853, Migut.B00775, Migut.B00066, Migut.K00412, Migut.N03347, Migut.N01396, Migut.J00095, Migut.I00295, Migut.N00807,
Migut.N00116, Migut.A00298, Migut.N00991, Migut.B00773, Migut.D00846, Migut.N00389, Migut.H01635, Migut.D02068, Migut.E01753, Migut.C00142, Migut.O00168, Migut.A00858, Migut.J01703, Migut.G01224, Migut.O00414, Migut.J00620, Migut.I00849, Migut.H01100, Migut.D00214, Migut.J01798, Migut.E00803, Migut.F00513, Migut.H02553, Migut.L01959, Migut.O00850,
Migut.F01209, Migut.F02085, Migut.C00638, Migut.H00989, Migut.J00094, Migut.N03223, Migut.M00389, Migut.E01001, Migut.M00519, Migut.B01862, Migut.N01169, Migut.A01204, Migut.M00537, Migut.N03076, Migut.B01916, Migut.E00847, Migut.J00730, Migut.D00499, Migut.L01806, Migut.O00405, Migut.F00996, Migut.M00430, Migut.N03131, Migut.D02016, Migut.I00219,
Migut.B00174, Migut.F02134, Migut.E00811, Migut.J00218, Migut.H00797, Migut.E00184, Migut.K00240, Migut.O00855, Migut.N00587, Migut.L00086, Migut.O00272, Migut.B01171, Migut.I00287, Migut.J00883, Migut.B01861, Migut.J00051, Migut.L02029, Migut.L01722, Migut.E01735, Migut.E01112, Migut.E01171, Migut.I00515, Migut.M00046, Migut.F01664, Migut.C00768,
Migut.O00879, Migut.I00967, Migut.N02685, Migut.M01875, Migut.C00282, Migut.N02376, Migut.D01244, Migut.D01054, Migut.F00313, Migut.J01128, Migut.F00665, Migut.D00087, Migut.L00721, Migut.F01266, Migut.C00005, Migut.N02803, Migut.G00574, Migut.L01829, Migut.H02404, Migut.A00421, Migut.J00934, Migut.L01359, Migut.J01833, Migut.H01135, Migut.L01827,
Migut.M00536, Migut.H02228, Migut.D00753, Migut.B01696, Migut.D01627, Migut.M00557, Migut.A00860, Migut.N01808, Migut.N02433, Migut.M00274, Migut.N01394, Migut.H02059, Migut.I00159, Migut.H02521, Migut.J00400, Migut.D01159, Migut.E00972, Migut.A00980, Migut.J00196, Migut.M01461, Migut.O00522, Migut.M00068, Migut.C00361, Migut.H01037, Migut.F01608,
Migut.N00827, Migut.H02357, Migut.B00347, Migut.M00318, Migut.M00206, Migut.K00938, Migut.H02124, Migut.G00813, Migut.J00192, Migut.M01019, Migut.K01121, Migut.D01562, Migut.E01550, Migut.H02465, Migut.H01431, Migut.F00641, Migut.L00494, Migut.D01547, Migut.B01908, Migut.C00415, Migut.J01141, Migut.B00457, Migut.K00038, Migut.H01032, Migut.F00559,
Migut.M00763, Migut.G00229, Migut.H01840, Migut.O00576, Migut.G01198, Migut.A00831, Migut.J01094, Migut.N00583, Migut.H01579, Migut.B00517, Migut.E00882, Migut.A00588, Migut.L01250, Migut.K00273, Migut.D02337, Migut.O00115, Migut.N02290, Migut.F00961, Migut.O00692, Migut.L01245, Migut.I00718, Migut.I00288, Migut.C01265, Migut.M01393, Migut.H01548,
Migut.E00869, Migut.B00446, Migut.D02264, Migut.J01418, Migut.L00403, Migut.L00249, Migut.N03262, Migut.J00282, Migut.H01004, Migut.D01206, Migut.K00032, Migut.J00860, Migut.D01806, Migut.I00148, Migut.F00367, Migut.B00981, Migut.I00589, Migut.D00580, Migut.J00245, Migut.B01357, Migut.H00161, Migut.B00822, Migut.L00411, Migut.I00939, Migut.F01281,
Migut.A01171, Migut.D01839, Migut.G00172, Migut.N02177, Migut.K00706, Migut.C00534, Migut.C00192, Migut.N02587, Migut.I00028, Migut.C01052, Migut.D02315, Migut.I01097, Migut.N02544, Migut.D02064, Migut.L00386, Migut.K01352, Migut.A00144, Migut.I00321, Migut.F00177, Migut.I00383, Migut.C00571, Migut.A01198, Migut.E01005, Migut.H01584, Migut.M00139,
Migut.G00481, Migut.M01230, Migut.H01215, Migut.L00661, Migut.D02445, Migut.N01958, Migut.L00838, Migut.M01377, Migut.A01164, Migut.J01778, Migut.C00342, Migut.C01297, Migut.M00515, Migut.A01127, Migut.B01854, Migut.K00725, Migut.F01807, Migut.M01838, Migut.M00278, Migut.G00652, Migut.B01378, Migut.M00313, Migut.D01575, Migut.G00738, Migut.J01035,
Migut.D02207, Migut.J01256, Migut.I00727, Migut.D00982, Migut.J00214, Migut.E00494, Migut.G00323, Migut.D00904, Migut.N00460, Migut.H00679, Migut.D02490, Migut.J00445, Migut.G00233, Migut.B01610, Migut.N02059, Migut.B01006, Migut.D00913, Migut.B00037, Migut.E01136, Migut.I00706, Migut.A00666, Migut.I00935, Migut.D00768, Migut.D01493, Migut.F01366,
Migut.B00823, Migut.F02061, Migut.F00031, Migut.O00075, Migut.L01825, Migut.G00704, Migut.G01302, Migut.H00516, Migut.N00612, Migut.H01954, Migut.I00535, Migut.N01312, Migut.N02073, Migut.C00877, Migut.E01783, Migut.C00601, Migut.H02305, Migut.J00456, Migut.K00286, Migut.K00856, Migut.L00402, Migut.L02038, Migut.H01538, Migut.H01622, Migut.D01837,
Migut.M00893, Migut.C01073, Migut.G01013, Migut.A00861, Migut.L01049, Migut.L01274, Migut.C01296, Migut.C00434, Migut.D01791, Migut.C01072, Migut.E00109, Migut.N02646, Migut.D00568, Migut.B01374, Migut.O00271, Migut.E01539, Migut.E00430, Migut.G01045, Migut.D01710, Migut.H00018, Migut.F00946, Migut.N00292, Migut.E01065, Migut.B01033, Migut.I00122,
Migut.E00138, Migut.J00457, Migut.J00083, Migut.O00169, Migut.I00259, Migut.N02224, Migut.E00901, Migut.N00599, Migut.A00532, Migut.B00958, Migut.L00502, Migut.N00843, Migut.K00403, Migut.H00410, Migut.F00865, Migut.G00026, Migut.G01266, Migut.D01161, Migut.N02810, Migut.K00949, Migut.L01417, Migut.A00351, Migut.J00709, Migut.M01843, Migut.D02494,
Migut.N02659, Migut.I00172, Migut.G01337, Migut.A00840, Migut.K01056, Migut.J01605, Migut.N00778, Migut.B00458, Migut.H01369, Migut.N01239, Migut.H01560, Migut.H00249, Migut.F00795, Migut.M01235, Migut.A00870, Migut.D02495, Migut.K00720, Migut.G01135, Migut.N01402, Migut.D02239, Migut.H02227, Migut.D00233, Migut.E01358, Migut.C00491, Migut.C00617,
Migut.B00338, Migut.F01951, Migut.M00535, Migut.D00655, Migut.D01489, Migut.L01190, Migut.A01170, Migut.H00810, Migut.D02092, Migut.I00360, Migut.G01050, Migut.N01018, Migut.A00835, Migut.E01607, Migut.E01354, Migut.A00161, Migut.N01328, Migut.M00149, Migut.F01574, Migut.N01344, Migut.N01821, Migut.G00739, Migut.F01468, Migut.I00501, Migut.K00196,
Migut.M00324, Migut.E01654, Migut.G00781, Migut.B00478, Migut.F01082, Migut.G00669, Migut.J01283, Migut.A00139, Migut.A00965, Migut.A00591, Migut.M01425, Migut.A00869, Migut.K00544, Migut.L00703, Migut.B00123, Migut.H00228, Migut.A00776, Migut.A00411, Migut.F01202, Migut.L00761, Migut.N02502, Migut.F01796, Migut.J00191, Migut.K00402, Migut.F01553,
Migut.B01863, Migut.N03328, Migut.N00925, Migut.J00194, Migut.F01962, Migut.D01696, Migut.F01105, Migut.J01131, Migut.N01372, Migut.D01503, Migut.N02649, Migut.N00144, Migut.L01358, Migut.M00801, Migut.H02428, Migut.F00591, Migut.H01868, Migut.D00778, Migut.L01739, Migut.K01209, Migut.M00946, Migut.B01536, Migut.J01660, Migut.J00224, Migut.N02065,
Migut.I00998, Migut.L00299, Migut.H00977, Migut.E00928, Migut.B00738, Migut.F01719, Migut.M00994, Migut.H01432, Migut.I00140, Migut.G00877, Migut.M00115, Migut.K00726, Migut.I00301, Migut.H01636, Migut.O00939, Migut.K01002, Migut.B01864, Migut.I00161, Migut.B01356, Migut.E01265, Migut.M01384, Migut.B01082, Migut.M01777, Migut.N01954, Migut.L00065,
Migut.J00011, Migut.O00190, Migut.M01226, Migut.B00631, Migut.G00911, Migut.E00125, Migut.N02411, Migut.J00543, Migut.K01228, Migut.M01679, Migut.L01270, Migut.E00549, Migut.F01671, Migut.N02652, Migut.N00556, Migut.N03171, Migut.J00195, Migut.N01584, Migut.E00643, Migut.H01652, Migut.K01178, Migut.M01037, Migut.D01464, Migut.N01832, Migut.L00964,
Migut.A01156, Migut.F01890, Migut.N00293, Migut.G01053, Migut.E00450, Migut.L00952, Migut.I00124, Migut.H00531, Migut.E01751, Migut.M01321, Migut.L01669, Migut.D01025, Migut.M01431, Migut.J01110, Migut.D02519, Migut.N02934, Migut.J00075, Migut.C01178, Migut.H00128, Migut.N02329, Migut.N02716, Migut.H01817, Migut.D02107, Migut.B01029, Migut.D01634,
Migut.K01416, Migut.H00950, Migut.L00488, Migut.O00803, Migut.L00228, Migut.E00396, Migut.F00888, Migut.I01122, Migut.M00610, Migut.N00075, Migut.E00499, Migut.N02289, Migut.M00910, Migut.H00519, Migut.B01390, Migut.C00470, Migut.H01686, Migut.F01631, Migut.L00164, Migut.A00435, Migut.M00987, Migut.E00292, Migut.J01106, Migut.E01624, Migut.H00700,
Migut.D02598, Migut.C00013, Migut.K01168, Migut.M00347, Migut.M01181, Migut.L01814, Migut.N02780, Migut.F01199, Migut.N03109, Migut.H01892, Migut.G00701, Migut.N01355, Migut.F00960, Migut.L01471, Migut.C00406, Migut.L01971, Migut.N00892, Migut.E00321, Migut.N02744, Migut.D00036, Migut.K00723, Migut.D01802, Migut.F00962, Migut.N02410, Migut.F01163,
Migut.K01429, Migut.L00265, Migut.J00485, Migut.A00956, Migut.A00492, Migut.H01382, Migut.N01230, Migut.G00482, Migut.O00473, Migut.J01351, Migut.J01556, Migut.N03305, Migut.M01789, Migut.O00788, Migut.I00296, Migut.E00466, Migut.C00735, Migut.A00226, Migut.G01044, Migut.F01810, Migut.J00887, Migut.G00055, Migut.N02273, Migut.D02151, Migut.O00944,
Migut.E00819, Migut.H01687, Migut.I00680, Migut.O00463, Migut.F00611, Migut.I00341, Migut.G00316, Migut.H01194, Migut.A00418, Migut.D00748, Migut.G01259, Migut.J00137, Migut.K00533, Migut.K00446, Migut.E00131, Migut.N02336, Migut.A00934, Migut.L00351, Migut.O00972, Migut.C00642, Migut.M00390, Migut.B01431, Migut.G00045, Migut.M00677, Migut.H01991,
Migut.N02087, Migut.B00200, Migut.H02322, Migut.N02248, Migut.I00082, Migut.F01360, Migut.E00647, Migut.B01823, Migut.L01854, Migut.A00420, Migut.E01170, Migut.C00615, Migut.K01204, Migut.C01020, Migut.L00259, Migut.D02393, Migut.M00284, Migut.N01308, Migut.N01660, Migut.L01279, Migut.G00050, Migut.I00855, Migut.N01124, Migut.M00258, Migut.E01590,
Migut.E01639, Migut.C00193, Migut.N02389, Migut.B00777, Migut.I00427, Migut.B01151, Migut.A00762, Migut.C00027, Migut.F00081, Migut.D01707, Migut.N01487, Migut.G00765, Migut.D01942, Migut.H01943, Migut.D01898, Migut.H01515, Migut.C00472, Migut.C00426, Migut.D00416, Migut.H00978, Migut.A01166, Migut.D02002, Migut.L02028, Migut.F00512, Migut.D02515,
Migut.N01656, Migut.N02024, Migut.I00391, Migut.H00612, Migut.L01955, Migut.G00945, Migut.D00574, Migut.N03375, Migut.F01243, Migut.I00777, Migut.D02156, Migut.I00567, Migut.I00032, Migut.O00330
